Pentose phosphate pathway in Geoalkalibacter subterraneus

Class: Carbohydrate degradation. Proteins placed by automatic annotation (unreviewed entries).

Sub-pathway: D-glyceraldehyde 3-phosphate and beta-D-fructose 6-phosphate from D-ribose 5-phosphate and D-xylulose 5-phosphate (non-oxidative stage)
Step 2 of 3: transaldolase (EC 2.2.1.2). Genes: tal (GSUB_01820, A0A0B5FPQ6)
  D-sedoheptulose 7-phosphate + D-glyceraldehyde 3-phosphate = D-erythrose 4-phosphate + beta-D-fructose 6-phosphate [RHEA:17053]
